CDP-diacylglycerol biosynthesis in Streptomyces sporangiiformans

Class: Phospholipid metabolism. Proteins placed by automatic annotation (unreviewed entries).

Sub-pathway: CDP-diacylglycerol from sn-glycerol 3-phosphate
Step 3 of 3: phosphatidate cytidylyltransferase (EC 2.7.7.41). Genes: FGD71_023730 (A0A505DLU5)
  a 1,2-diacyl-sn-glycero-3-phosphate + CTP + H(+) = a CDP-1,2-diacyl-sn-glycerol + diphosphate [RHEA:16229]
